Lesch-Nyhan syndrome pathway
Chlorocebus sabaeus, Rat Genome Database Pathway Ontology annotations

An inherited disorder with several psychomotor phenotypes resulting from altered purine metabolism, particularly the salvage pathway, due to defects in the hypoxanthine phosphoribosyltransferase 1 (HPRT1) gene, located on the X chromosome.

Identifier: PW:0001879
Synonyms: complete hypoxanthine-guanine phosphoribosyltransferase deficiency pathway; deficiency of IMP pyrophosphorylase pathway; HG-PRT deficiency pathway; hypoxanthine guanine phosphoribosyltransferase deficiency pathway; X-linked hyperuricemia pathway
Parent terms: is a inborn error of brain metabolic pathway; is a inborn error of purine-pyrimidine metabolism pathway; is a X-linked intellectual disability pathway
Evidence codes: ISO sequence orthology

Genes annotated directly: ISO from SMPDB (37):
ADA, ADCY10, ADSL, ADSS2, AK1, AMPD1, APRT, ATAD1, ATIC, DGUOK, ENTPD5, ENTPD8, GART, GDA, GMPR, GMPS, GUCY1A2, GUCY1B1, GUK1, HPRT1, IMPDH1, ITPA, NME6, NT5C2, NUDT2,
NUDT5, PAICS, PDE10A, PDE4D, PFAS, PNP, PPAT, PRPS1L1, RRM1, RRM2, TXN, XDH
